DTTP biosynthesis in Caballeronia mineralivorans PML1(12)

Class: Pyrimidine metabolism. Proteins placed by automatic annotation (unreviewed entries).

Member: thymidylate synthase (EC 2.1.1.45). Genes: thyA (EOS_01385, A0A0J1G6T0)
  dUMP + (6R)-5,10-methylene-5,6,7,8-tetrahydrofolate = 7,8-dihydrofolate + dTMP [RHEA:12104]
